EMBL GEMs Pseudodesulfovibrio aespoeensis Aspo 2: genome-scale metabolic model of Pseudodesulfovibrio aespoeensis Aspo 2
Built automatically with CarveMe from the RefSeq genome (Machado et al. 2018, PMID 30192979).

The model has 1379 reactions, 1041 metabolites and 688 genes. Metabolites by compartment: cytosol 744, periplasm 167, extracellular space 130.
The model file names no subsystems; reactions are grouped by the subsystem or pathway that their identifiers have in BiGG, VMH, KEGG or MetaCyc, so a group may be only a fragment of its pathway.

Subsystems (reactions, genes):
- Exchange and demand reactions: 133, 0
- Cofactor and Prosthetic Group Biosynthesis: 115, 83
- Glycerophospholipid metabolism: 114, 14
- Cell Envelope Biosynthesis: 110, 43
- Transport, Inner Membrane: 98, 50
- Nucleotide Salvage Pathway: 92, 53
- Alternate Carbon Metabolism: 55, 49
- Lipopolysaccharide Biosynthesis / Recycling: 54, 29
- Transport, Outer Membrane Porin: 52, 2
- Transport: 48, 54
- Transport, extracellular: 32, 21
- Membrane Lipid Metabolism: 31, 6
- Inorganic Ion Transport and Metabolism: 29, 25
- Arginine and proline metabolism: 25, 22
- Murein Recycling: 23, 15
- Purine and Pyrimidine Biosynthesis: 22, 24
- Tyrosine, Tryptophan, and Phenylalanine Metabolism: 22, 30
- Transport, Outer Membrane: 21, 6
- Glycolysis / Gluconeogenesis: 20, 30
- Valine, leucine, and isoleucine metabolism: 16, 15
- Reactions with no subsystem: 14, 13
- Amino Acid Metabolism: 13, 10
- Threonine and Lysine Metabolism: 12, 11
- Methionine Metabolism: 11, 10
- Murein Biosynthesis: 10, 6
- Amino acids and related molecules: 10, 6
- Pentose phosphate pathway: 10, 12
- Histidine metabolism: 9, 10
- Folate Metabolism: 9, 5
- Cysteine Metabolism: 8, 12
- Citric Acid Cycle: 7, 8
- Alanine and Aspartate Metabolism: 7, 16
- Vitamins and Cofactor Biosynthesis: 7, 8
- Glycine and Serine Metabolism: 7, 8
- Nucleotide Metabolism: 6, 6
- Oxidative Phosphorylation: 6, 10
- Energy Metabolism: 6, 9
- Glutamate metabolism: 6, 11
- NAD Metabolism: 6, 3
- Pyruvate metabolism: 5, 7
- Anaplerotic Reactions: 5, 4
- Nucleotides: 4, 2
- Aromatic Compound degradation: 4, 1
- Central Metabolism: 4, 6
- Tyrosine metabolism: 3, 0
- Riboflavin metabolism: 3, 2
- Butanoate metabolism: 3, 3
- Folate biosynthesis: 3, 2
- Fatty acid activation: 3, 2
- TCA cycle: 3, 6
- Nitrogen metabolism: 3, 3
- Purine synthesis: 2, 1
- Tryptophan metabolism: 2, 4
- Sulfur metabolism: 2, 1
- Pyrimidine metabolism: 2, 2
- Fatty Acid Metabolism: 2, 0
- 4 hydroxyphenylacetate catabolism: 2, 1
- Fructose and mannose metabolism: 2, 3
- Glyoxylate Metabolism: 2, 1
- Glyoxylate and dicarboxylate metabolism: 2, 1
- Methylglyoxal Metabolism: 2, 1
- Calvin cycle/Pentose phosphate pathway: 2, 1
- Biomass and maintenance functions: 2, 3
- Gluconeogenesis: 2, 0
- Glycine, serine, alanine, and threonine metabolism: 2, 2
- Aminosugars metabolism: 1, 0
- Carbohydrate Metabolism: 1, 2
- Vitamins & Cofactor Biosynthesis: 1, 1
- Propanoate metabolism: 1, 2
- Alternate Carbon, Butanediol Metabolism: 1, 0
- Pyruvate Met: 1, 1
- IMP Biosynthesis: 1, 1
- Ubiquinone Biosynthesis: 1, 1
- Alanine, aspartate and glutamate metabolism: 1, 1
- Alternate Carbon and Nitrogen source, Amines and Polyamines Metabolism: 1, 1
- Secondary transporters: 1, 0
- Fatty Acid Degradation: 1, 2
- Respiratory chain: 1, 0
- Methane metabolism: 1, 2
- Glycine, serine and threonine metabolism: 1, 0
- One carbon pool by folate: 1, 1
- Channel-type facilitator: 1, 4
- Starch and sucrose metabolism: 1, 0
- Carbohydrates and related molecules: 1, 0
- Inositol phosphate metabolism: 1, 1
- Nitrite metabolism: 1, 1
- Aromatic Acid Breakdown: 1, 0
- Nucleotides and nucleic acids: 1, 1
- Vitamin B6 metabolism: 1, 0
- Oxidoreduction of electron transfer metabolites: 1, 0
- SUCC transport: 1, 1
- Lipopolysaccharide biosynthesis: 1, 1
- Cofactor and Prosthetic Group Metabolism: 1, 4
- ATP-driven transport: 1, 9
- Thiamine metabolism: 1, 0
- Aminosugar metabolism: 1, 1
- UREA CYCLE: 1, 0

Biomass reaction Biomass reaction: 0.000215957 10-Formyltetrahydrofolate + 0.497466 L-Alanine + 0.000215957 S-Adenosyl-L-methionine + 0.286451 L-Arginine + 0.233442 L-Asparagine + 0.233442 L-Aspartate + 52.4155 ATP + 0.00504062 Calcium + 0.00504062 Chloride + 0.000557809 Coenzyme A + 9.68419e-05 Co2+ + 0.129292 CTP + 0.000686609 Cu2+ + 0.0886878 L-Cysteine + 0.0253397 DATP + 0.0261638 DCTP + 0.0261638 DGTP + 0.0253397 DTTP + 0.000215957 Flavin adenine dinucleotide oxidized + 0.00650293 Fe2+ + 0.00756142 Fe3+ + 0.254849 L-Glutamine + 0.254849 L-Glutamate + 0.59329 Glycine + 0.208303 GTP + 47.0666 H2O + 0.0917461 L-Histidine + 0.281354 L-Isoleucine + 0.189029 Potassium + 0.436303 L-Leucine + 0.332324 L-Lysine + 0.148832 L-Methionine + 0.00840103 Magnesium + 0.000215957 5,10-Methylenetetrahydrofolate + 0.000669178 Mn2+ + 9.68419e-05 Menaquinol 8 + 0.00177318 Nicotinamide adenine dinucleotide + 0.000432883 Nicotinamide adenine dinucleotide phosphate + 0.179414 L-Phenylalanine + 0.214074 L-Proline + 0.000215957 Pyridoxal 5'-phosphate + 0.000215957 Riboflavin + 0.208977 L-Serine + 0.004201 Sulfate + 0.000215957 5,6,7,8-Tetrahydrofolate + 0.000215957 Thiamine diphosphate + 0.245675 L-Threonine + 0.0550478 L-Tryptophan + 0.133541 L-Tyrosine + 0.0968419 Undecaprenyl-diphospho-N-acetylmuramoyl-(N-acetylglucosamine)-L-ala-D-glu-meso-2,6-diaminopimeloyl-D-ala-D-ala + 0.139553 UTP + 0.409798 L-Valine + 0.000330231 Zinc => 52.2462 ADP + 52.2462 H+ + 52.242 Phosphate + 0.749462 Diphosphate